ZSCAN2: predicted functional interactions
Reactome functional interaction network. Organism: Homo sapiens.

ZSCAN2 has a predicted functional interaction (classifier score) with HIVEP3 (0.89), KLF3 (0.89), SP8 (0.89), VEZF1 (0.89), YY2 (0.89), ZBTB11 (0.89), ZBTB3 (0.91), ZBTB40 (0.89), ZBTB41 (0.89), ZBTB42 (0.89), ZBTB47 (0.89), ZBTB49 (0.89), ZFP2 (0.89), ZFP42 (0.89), ZFP69B (0.89), ZIM3 (0.89), ZKSCAN1 (0.89), ZKSCAN4 (0.88), ZKSCAN7 (0.89), ZKSCAN8 (0.89), ZNF100 (0.89), ZNF101 (0.88), ZNF117 (0.91), ZNF14 (0.89), ZNF142 (0.91), ZNF165 (0.89), ZNF18 (0.89), ZNF202 (0.89), ZNF213 (0.89), ZNF215 (0.89), ZNF221 (0.89), ZNF232 (0.89), ZNF239 (0.89), ZNF254 (0.89), ZNF263 (0.89), ZNF275 (0.89), ZNF287 (0.89), ZNF317 (0.89), ZNF322 (0.89), ZNF324 (0.89), ZNF358 (0.89), ZNF383 (0.91), ZNF394 (0.89), ZNF396 (0.89), ZNF397 (0.89), ZNF429 (0.89), ZNF430 (0.89), ZNF436 (0.89), ZNF44 (0.89), ZNF441 (0.89), ZNF442 (0.89), ZNF443 (0.89), ZNF444 (0.89), ZNF446 (0.89), ZNF449 (0.89), ZNF470 (0.89), ZNF479 (0.89), ZNF483 (0.89), ZNF486 (0.91), ZNF490 (0.89), ZNF492 (0.89), ZNF500 (0.89), ZNF506 (0.89), ZNF517 (0.89), ZNF519 (0.89), ZNF534 (0.89), ZNF554 (0.89), ZNF560 (0.89), ZNF561 (0.89), ZNF562 (0.89), ZNF563 (0.89), ZNF57 (0.89), ZNF575 (0.89), ZNF584 (0.89), ZNF597 (0.91), ZNF613 (0.89), ZNF615 (0.89), ZNF621 (0.89), ZNF626 (0.89), ZNF628 (0.89), ZNF660 (0.91), ZNF664 (0.89), ZNF669 (0.89), ZNF671 (0.88), ZNF676 (0.89), ZNF680 (0.89), ZNF681 (0.89), ZNF682 (0.89), ZNF684 (0.89), ZNF692 (0.89), ZNF696 (0.89), ZNF697 (0.90), ZNF700 (0.89), ZNF709 (0.89), ZNF713 (0.89), ZNF714 (0.89), ZNF716 (0.89), ZNF718 (0.89), ZNF730 (0.89), ZNF732 (0.89), ZNF736 (0.89), ZNF737 (0.89), ZNF75D (0.91), ZNF775 (0.89), ZNF791 (0.89), ZNF799 (0.89), ZNF80 (0.89), ZNF823 (0.91), ZNF829 (0.89), ZNF83 (0.89), ZNF883 (0.89), ZNF90 (0.91), ZNF92 (0.89), ZNF93 (0.89), ZNF98 (0.89), ZSCAN10 (0.89), ZSCAN16 (0.89), ZSCAN20 (0.89), ZSCAN22 (0.89), ZSCAN23 (0.89), ZSCAN25 (0.89), ZSCAN26 (0.89), ZSCAN29 (0.89), ZSCAN30 (0.89), ZSCAN31 (0.89), ZSCAN32 (0.89), ZSCAN4 (0.91), ZSCAN5A (0.89), ZSCAN5B (0.89), ZSCAN9 (0.89).